Folate Metabolism in Clostridium citroniae WAL 17108
Subsystem of EMBL GEMs Clostridium citroniae WAL 17108, a genome-scale metabolic model of Clostridium citroniae WAL 17108. It holds 13 reactions and 14 genes.
The model file names no subsystems; reactions are grouped by the subsystem or pathway that their identifiers have in BiGG, VMH, KEGG or MetaCyc, so a group may be only a fragment of its pathway.

reaction | equation | compartment | EC | gene rule | PMID
Formate-tetrahydrofolate ligase | ATP + Formate + 5,6,7,8-Tetrahydrofolate => 10-Formyltetrahydrofolate + ADP + Phosphate | cytosol | 6.3.4.3 | ABID13_RS25850 [WP_007858196_1] | -
Methenyltetrahydrofolate cyclohydrolase | H2O + 5,10-Methenyltetrahydrofolate <=> 10-Formyltetrahydrofolate + H+ | cytosol | 3.5.4.9 | ABID13_RS25850 [WP_007858196_1] or WP_007862794.1 or ABID13_RS17005 [WP_007862795_1] | -
Glycolaldehyde dehydrogenase | Glycolaldehyde + H2O + NAD+ => Glycolate + 2 H+ + NADH | cytosol | 1.2.1.21 | - | -
Glycine Cleavage System | Glycine + NAD+ + 5,6,7,8-Tetrahydrofolate => CO2 + 5,10-Methylenetetrahydrofolate + NADH + Ammonium | cytosol | 2.1.2.10 | WP_007862333.1 and WP_007862336.1 and gcvH [WP_007862338_1] and WP_007862341.1 and WP_040416055.1 | -
Methylenetetrahydrofolate dehydrogenase (NADP) | 5,10-Methylenetetrahydrofolate + NADP+ <=> 5,10-Methenyltetrahydrofolate + NADPH | cytosol | 1.5.1.5 | WP_007862794.1 | -
Tetrahydrofolate aminomethyltransferase | H2O + 5,10-Methenyltetrahydrofolate => 5-Formyltetrahydrofolate + H+ | cytosol | 2.1.2.10 | WP_007863354.1 | -
5 formethyltetrahydrofolate cyclo ligase | 5-Formyltetrahydrofolate + ATP => ADP + 5,10-Methenyltetrahydrofolate + Phosphate | cytosol | 6.3.3.2 | WP_007861857.1 | -
Methylenetetrahydrofolate dehydrogenase  NAD | 5,10-Methylenetetrahydrofolate + NAD+ => 5,10-Methenyltetrahydrofolate + NADH | cytosol | 1.5.1.15 | - | -
5,10-methylenetetrahydrofolate reductase (NADH) | 2 H+ + 5,10-Methylenetetrahydrofolate + NADH => 5-Methyltetrahydrofolate + NAD+ | cytosol | 1.5.1.20 | metF [WP_007858801_1] | -
5,10-methylenetetrahydrofolate reductase (NADH) | H+ + 5,10-Methylenetetrahydrofolate + NADH => 5-Methyltetrahydrofolate + NAD+ | cytosol | 1.5.1.20 | metF [WP_007858801_1] | -
5 10 methylenetetrahydrofolatereductase  NADPH | 2 H+ + 5,10-Methylenetetrahydrofolate + NADPH => 5-Methyltetrahydrofolate + NADP+ | cytosol | 1.5.1.20 | metF [WP_007858801_1] or WP_007859316.1 | -
Dihydrofolate reductase | 7,8-Dihydrofolate + NADP+ <=> NADPH + Folate | cytosol | - | ABID13_RS17425 [WP_007868929_1] | -
Folate reductase | NADPH + Folate => 7,8-Dihydrofolate + NADP+ | cytosol | 1.5.1.3 | ABID13_RS17425 [WP_007868929_1] or ABID13_RS17430 [WP_007868932_1] | -